L-leucine biosynthesis in Nonlabens spongiae

Class: Amino-acid biosynthesis. Proteins placed by automatic annotation (unreviewed entries).

Sub-pathway: L-leucine from 3-methyl-2-oxobutanoate
Step 4 of 4: branched-chain-amino-acid transaminase (EC 2.6.1.42). Genes: BST97_01190 (A0A1W6MGK2)
  L-valine + 2-oxoglutarate = 3-methyl-2-oxobutanoate + L-glutamate [RHEA:24813]
  L-leucine + 2-oxoglutarate = 4-methyl-2-oxopentanoate + L-glutamate [RHEA:18321]
  L-isoleucine + 2-oxoglutarate = (S)-3-methyl-2-oxopentanoate + L-glutamate [RHEA:24801]
